D-tagatose 6-phosphate degradation in Lactobacillus hamsteri DSM 5661 = JCM 6256

Class: Carbohydrate metabolism. Proteins placed by automatic annotation (unreviewed entries).

Sub-pathway: D-glyceraldehyde 3-phosphate and glycerone phosphate from D-tagatose 6-phosphate
Step 1 of 2: tagatose-6-phosphate kinase (EC 2.7.1.144). Genes: FC39_GL001300 (A0A0R1Y7Q7)
  D-tagatofuranose 6-phosphate + ATP = D-tagatofuranose 1,6-bisphosphate + ADP + H(+) [RHEA:12420]
